Pathway: Biosynthesis of various plant secondary metabolites - Halostagnicola larsenii
KEGG pathway hlr00999
Organism: Halostagnicola larsenii (Prokaryotes > Archaea > Methanobacteriota > Halostagnicola)
Genes are placed on KEGG's reference pathway by orthology. The organism may not use every step.
Class: Metabolism > Biosynthesis of other secondary metabolites

## Reactions
- L-Methionine => S-Adenosyl-L-methionine. Orthophosphate + Diphosphate + S-Adenosyl-L-methionine <=> ATP + L-Methionine + H2O (R00177, EC 2.5.1.6). Catalysed by S-adenosylmethionine synthetase: HALLA_11140.
- cis-beta-D-Glucosyl-2-hydroxycinnamate => cis-2-Hydroxycinnamate. cis-beta-D-Glucosyl-2-hydroxycinnamate + H2O <=> cis-2-Hydroxycinnamate + D-Glucose (R04998, EC 3.2.1.21). Catalysed by beta-glucosidase: HALLA_03250, HALLA_12845.
- 3-Dehydroshikimate => 3,5-Dehydroshikimate. 3-Dehydroshikimate + NADP+ <=> 3,5-Dehydroshikimate + NADPH + H+ (R12885, EC 1.1.1.25). Catalysed by shikimate dehydrogenase: HALLA_07420.

## Compounds on the reference map, across all species
S-Adenosyl-L-methionine; Acetyl-CoA; Oxaloacetate; L-Aspartate; L-Methionine; Phosphoenolpyruvate; L-Tryptophan; L-Phenylalanine; L-Tyrosine; Malonyl-CoA; Anthranilate; Agmatine; p-Coumaroyl-CoA; Chorismate; Prephenate; Caffeoyl-CoA; Geranylgeranyl diphosphate; Feruloyl-CoA; trans-Cinnamate; trans,trans-Farnesyl diphosphate; Indole; Shikimate; Coniferyl alcohol; Squalene; Bergaptol; Xanthotoxol; (S)-2,3-Epoxysqualene; 1-O-Galloyl-beta-D-glucose; 3-(2-Hydroxyphenyl)propanoate; Gallate; Scopolin; Bergapten; Scopoletin; trans-2-Hydroxycinnamate; Xanthotoxin; Isopimpinellin; Dihydrocoumarin; 3-Dehydroshikimate; 5-Hydroxyxanthotoxin; Indoleglycerol phosphate; p-Coumaroylagmatine; Pentagalloylglucose; DIMBOA-glucoside; trans-beta-D-Glucosyl-2-hydroxycinnamate; Nicotianamine; (+)-Pinoresinol; cis-2-Hydroxycinnamate; cis-beta-D-Glucosyl-2-hydroxycinnamate; Coumarin; Zeaxanthin; Dronabinol; Cannabidiol; Gramine; Hordatine A; Hordatine B; Crocetin; Crocin; beta-Amyrin; Echinocystic acid; Ginsenoside Rg1; Quillaic acid; Angelicin; Esculetin; Fraxetin; Marmesin; Psoralen; Scoparone; Umbelliferone; Deoxypodophyllotoxin; Dihydroanhydropodorhizol; Lariciresinol; Matairesinol; Cannabidiolic acid; Podophyllotoxin; 3-Hydroxyindolin-2-one; Indolin-2-one; 2'-Deoxymugineic acid; 3''-Deamino-3''-oxonicotianamine; Mugineic acid; 3-Epihydroxymugineic acid; 3-Epihydroxy-2'-deoxymugineic acid; HBOA; DIBOA; DIBOA-glucoside; Picrocrocin; Safranal; Oleanolic acid; trans-Crocetin (beta-D-glucosyl) (beta-D-gentibiosyl) ester; TRIBOA-glucoside; Isoscopoletin; Osthenol; Demethylsuberosin; Secoisolariciresinol; Feruloylagmatine; (+)-Columbianetin; Crocetin dialdehyde; (3S)-3-Hydroxycyclocitral; Dammarenediol-II; beta-D-Glucosyl crocetin; Bis(beta-D-glucosyl) crocetin; beta-D-Gentiobiosyl crocetin; Cannabigerolate; 3,5,7-Trioxododecanoyl-CoA; 2,4-Dihydroxy-6-pentylbenzoate; (-)-Lariciresinol; (-)-Pinoresinol; (+)-Secoisolariciresinol; Ginsenoside Rb1; Protopanaxadiol; Protopanaxatriol; Ginsenoside Rd; Ginsenoside Rg3; Ginsenoside F2; Ginsenoside F1; beta-Citraurin; Bursehernin; (-)-5'-Demethylyatein; Pluviatolide; 6-Hydroxyferuloyl-CoA; 3-(Aminomethyl)indole; (1H-Indol-3-yl)-N-methylmethanamine; Delta9-Tetrahydrocannabinolate; Sideretin; 2,4-Dihydroxycinnamoyl-CoA; Ginsenoside C-K; (20S)-Ginsenoside Rh2; Ginsenoside Rh1; Bergamottin; Epoxybergamottin; 6',7'-Dihydroxybergamottin; 3,5-Dehydroshikimate; 5,8-Dihydroxypsoralen; 8-Hydroxybergapten; 6,7,8-Trihydroxycoumarin; Quillaic acid 3-O-beta-D-glucuronide; Quillaic acid 3-O-beta-D-galactosyl-1,2-beta-D-glucuronide; Quillaic acid 3-O-beta-D-xylosyl-1,3-(beta-D-galactosyl-1,2)-beta-D-glucuronide; Quillaic acid 3-O-alpha-L-rhamnosyl-1,3-(beta-D-galactosyl-1,2)-beta-D-glucuronide; Quillaic acid 3-O-beta-D-xylosyl-1,3-(beta-D-galactosyl-1,2)-beta-D-glucuronide-28-O-beta-D-fucoside; Quillaic acid 3-O-alpha-L-rhamnosyl-1,3-(beta-D-galactosyl-1,2)-beta-D-glucuronide-28-O-beta-D-fucoside; Quillaic acid 3-O-beta-D-xylosyl-1,3-(beta-D-galactosyl-1,2)-beta-D-glucuronide-28-O-alpha-L-rhamnosyl-1,2-beta-D-fucoside; Quillaic acid 3-O-alpha-L-rhamnosyl-1,3-(beta-D-galactosyl-1,2)-beta-D-glucuronide-28-O-alpha-L-rhamnosyl-1,2-beta-D-fucoside; Quillaic acid 3-O-beta-D-xylosyl-1,3-(beta-D-galactosyl-1,2)-beta-D-glucuronide-28-O-beta-D-xylosyl-1,4-alpha-L-rhamnosyl-1,2-beta-D-fucoside; Quillaic acid 3-O-alpha-L-rhamnosyl-1,3-(beta-D-galactosyl-1,2)-beta-D-glucuronide-28-O-beta-D-xylosyl-1,4-alpha-L-rhamnosyl-1,2-beta-D-fucoside; Quillaic acid 3-O-beta-D-xylosyl-1,3-(beta-D-galactosyl-1,2)-beta-D-glucuronide-28-O-beta-D-xylosyl-1,3-beta-D-xylosyl-1,4-alpha-L-rhamnosyl-1,2-beta-D-fucoside; Quillaic acid 3-O-alpha-L-rhamnosyl-1,3-(beta-D-galactosyl-1,2)-beta-D-glucuronide-28-O-beta-D-xylosyl-1,3-beta-D-xylosyl-1,4-alpha-L-rhamnosyl-1,2-beta-D-fucoside; Quillaic acid 3-O-beta-D-xylosyl-1,3-(beta-D-galactosyl-1,2)-beta-D-glucuronide-28-O-beta-D-apiosyl-1,3-beta-D-xylosyl-1,4-alpha-L-rhamnosyl-1,2-beta-D-fucoside; Quillaic acid 3-O-alpha-L-rhamnosyl-1,3-(beta-D-galactosyl-1,2)-beta-D-glucuronide-28-O-beta-D-apiosyl-1,3-beta-D-xylosyl-1,4-alpha-L-rhamnosyl-1,2-beta-D-fucoside; Quillaic acid 3-O-beta-D-xylosyl-1,3-(beta-D-galactosyl-1,2)-beta-D-glucuronide 28-O-beta-D-apiosyl-1,3-beta-D-xylosyl-1,4-(beta-D-glucosyl-1,3)-alpha-L-rhamnosyl-1,2-(alpha-L-rhamnosyl-1,3)-4-O-acetyl-beta-D-fucoside

## Related pathways
- Glycolysis / Gluconeogenesis; Citrate cycle (TCA cycle); Cysteine and methionine metabolism; Phenylalanine, tyrosine and tryptophan biosynthesis; Terpenoid backbone biosynthesis
